Organism: Streptomyces spinoverrucosus. Proteins placed by automatic annotation (unreviewed entries).

Sub-pathway: S-adenosyl-L-methionine from L-methionine
Step 1 of 1: methionine adenosyltransferase (EC 2.5.1.6). Genes: metK (SSP24_23050, A0A4Y3VFS2)
  L-methionine + ATP + H2O = S-adenosyl-L-methionine + phosphate + diphosphate [RHEA:21080]

Pathway: S-adenosyl-L-methionine biosynthesis (amino-acid biosynthesis) in Streptomyces spinoverrucosus.
